One subsystem of EMBL GEMs Sphingobacterium paucimobilis HER1398, a genome-scale metabolic model of Sphingobacterium paucimobilis HER1398: 7 reactions and 7 genes.
The model file names no subsystems; reactions are grouped by the subsystem or pathway that their identifiers have in BiGG, VMH, KEGG or MetaCyc, so a group may be only a fragment of its pathway.

1. Nicotinate-mononucleotide adenylyltransferase, EC 6.3.5.1
   ATP + Deamino-NAD+ + L-Glutamine + H2O -> AMP + L-Glutamate + H+ + NAD+ + Diphosphate  (cytosol)
   Genes: WP_021071272.1 or WP_021071651.1

2. Nicotinate D-ribonucleotide synthase (ATP), EC 2.7.1.173
   ATP + Nicotinate D-ribonucleoside -> ADP + H+ + Nicotinate D-ribonucleotide  (cytosol)
   Genes: WP_021072309.1

3. 5'-nucleotidase, EC 3.1.3.5
   H2O + Nicotinate D-ribonucleotide -> Phosphate + Nicotinate D-ribonucleoside  (cytosol)
   Genes: WP_021069575.1 or WP_031302090.1

4. Nicotinamide ribonucleotide phosphohydrolase, EC 3.1.3.5
   H2O + NMN -> Phosphate + N Ribosylnicotinamide C11H15N2O5  (cytosol)
   Genes: WP_021069575.1 or WP_021072309.1 or WP_031302090.1

5. Purine nucleoside phosphorylase, EC 2.4.2.1
   Phosphate + N Ribosylnicotinamide C11H15N2O5 <-> H+ + Nicotinamide + Alpha-D-Ribose 1-phosphate  (cytosol)
   Genes: WP_021069487.1

6. NMN synthetase, EC 2.4.2.12
   H+ + Nicotinamide + 5-Phospho-alpha-D-ribose 1-diphosphate -> NMN + Diphosphate  (cytosol)
   Genes: WP_021071652.1

7. Nucleotide phosphatase, EC 2.4.2.1
   H+ + Nicotinate + Alpha-D-Ribose 1-phosphate -> Phosphate + Nicotinate D-ribonucleoside  (cytosol)
   Genes: WP_021069487.1

Genes: WP_021071272.1, WP_021071651.1, WP_021072309.1, WP_021069575.1, WP_031302090.1, WP_021071652.1, WP_021069487.1

Subsystem: NAD Metabolism